# Glutathione metabolism - Aminobacterium colombiense
KEGG pathway aco00480
Organism: Aminobacterium colombiense (Prokaryotes > Bacteria > Synergistota > Aminobacterium)
Projected from a reference pathway through KEGG orthologs, so not all of it need apply to this organism.
Class: Metabolism > Metabolism of other amino acids

Reactions
  5-Oxoproline => L-Glutamate. ATP + 5-Oxoproline + 2 H2O <=> ADP + Orthophosphate + L-Glutamate (R00251, EC 3.5.2.9). Catalysed by 5-oxoprolinase (ATP-hydrolysing) subunit A: Amico_0498.
  Glutathione => Cys-Gly + L-Glutamate. Glutathione + H2O <=> Cys-Gly + L-Glutamate (R00494, EC 3.4.19.13). Catalysed by gamma-glutamyltranspeptidase / glutathione hydrolase: Amico_1696.
  Cys-Gly => Glycine + L-Cysteine. Cys-Gly + H2O <=> L-Cysteine + Glycine (R00899, EC 3.4.11.1). Catalysed by leucyl aminopeptidase: Amico_1649.
  Glutathione + L-Amino acid => (5-L-Glutamyl)-L-amino acid + Cys-Gly. Glutathione + L-Amino acid <=> Cys-Gly + (5-L-Glutamyl)-L-amino acid (R01262, EC 2.3.2.2). Catalysed by gamma-glutamyltranspeptidase / glutathione hydrolase: Amico_1696.
  R-S-Glutathione => R-S-Cysteinylglycine + L-Glutamate. R-S-Glutathione + H2O <=> R-S-Cysteinylglycine + L-Glutamate (R03916, EC 2.3.2.2). Catalysed by gamma-glutamyltranspeptidase / glutathione hydrolase: Amico_1696.
  R-S-Cysteinylglycine => S-Substituted L-cysteine + Glycine. R-S-Cysteinylglycine + H2O <=> S-Substituted L-cysteine + Glycine (R04951, EC 3.4.11.1). Catalysed by leucyl aminopeptidase: Amico_1649.
  L-Ornithine => Putrescine. L-Ornithine <=> Putrescine + CO2 (R00670, EC 4.1.1.17). Catalysed by ornithine decarboxylase: Amico_0342.
  Putrescine => Spermidine. S-Adenosylmethioninamine + Putrescine <=> 5'-Methylthioadenosine + Spermidine (R01920, EC 2.5.1.16). Catalysed by spermidine synthase: Amico_0341.
  Cadaverine => Aminopropylcadaverine. S-Adenosylmethioninamine + Cadaverine <=> 5'-Methylthioadenosine + Aminopropylcadaverine (R08359, EC 2.5.1.16). Catalysed by spermidine synthase: Amico_0341.
